Organism: Glycine max
Source: MapMan bin assignment (PLAZA 5.0)

Subgroup 1 (4):
LOC100306035, LOC100813127, LOC100815619, LOC100816787

E1 (2):
- LOC100816132 (ubiquitin-like modifier-activating enzyme 5)
- LOC100819760 (ubiquitin-like modifier-activating enzyme 5)

E2 (2):
LOC100499901, LOC100527748

E3 (2):
- Glyma.11G145645
- LOC100808087 (E3 UFM1-protein ligase 1 homolog)

MapMan bin: Protein homeostasis > ubiquitin-proteasome system > ubiquitin-fold protein conjugation > UFM conjugation
Identifier: 19.2.2.6
Parent bin: Protein homeostasis > ubiquitin-proteasome system > ubiquitin-fold protein conjugation
Child terms with annotated genes: Protein homeostasis > ubiquitin-proteasome system > ubiquitin-fold protein conjugation > UFM conjugation > ubiquitin-fold protein (UFM) (4); Protein homeostasis > ubiquitin-proteasome system > ubiquitin-fold protein conjugation > UFM conjugation > UFM-activating E1 protein (2); Protein homeostasis > ubiquitin-proteasome system > ubiquitin-fold protein conjugation > UFM conjugation > UFM-conjugation E2 protein (2); Protein homeostasis > ubiquitin-proteasome system > ubiquitin-fold protein conjugation > UFM conjugation > UFM-ligase E3 protein (2)
